Pathway: Pantothenate and CoA biosynthesis - Trichomonas vaginalis
KEGG pathway tva00770
Organism: Trichomonas vaginalis (Eukaryotes > Protists > Metamonada > Trichomonads)
Projected from a reference pathway through KEGG orthologs, so not all of it need apply to this organism.
Class: Metabolism > Metabolism of cofactors and vitamins

## Coenzyme A biosynthesis, pantothenate => CoA (module M00120, partly present)
1. Pantothenate => D-4'-Phosphopantothenate. ATP + Pantothenate <=> ADP + D-4'-Phosphopantothenate (R03018, EC 2.7.1.33). Catalysed by type II pantothenate kinase: TVAG_2v0884750, TVAG_2v0886660, TVAG_2v0436900, TVAG_2v0148720, TVAG_2v0885710.
2. D-4'-Phosphopantothenate => (R)-4'-Phosphopantothenoyl-L-cysteine. Reaction R04230 or R04231. No gene is listed for this step.
3. (R)-4'-Phosphopantothenoyl-L-cysteine => Pantetheine 4'-phosphate. Reaction R03269. No gene is listed for this step.
4. Pantetheine 4'-phosphate <=> Dephospho-CoA. ATP + Pantetheine 4'-phosphate <=> Diphosphate + Dephospho-CoA (R03035, EC 2.7.7.3). Catalysed by pantetheine-phosphate adenylyltransferase: TVAG_2v0077660.
5. Dephospho-CoA => CoA. ATP + Dephospho-CoA <=> ADP + CoA (R00130, EC 2.7.1.24). Catalysed by dephospho-CoA kinase: TVAG_2v0983710.

## Further reactions
- 3-Aminopropanal => beta-Alanine. 3-Aminopropanal + NAD+ + H2O <=> beta-Alanine + NADH + H+ (R00904, EC 1.2.1.3). Catalysed by aldehyde dehydrogenase (NAD+): TVAG_2v0937960.
- 5,6-Dihydrouracil <=> Uracil. 5,6-Dihydrouracil + NADP+ <=> Uracil + NADPH + H+ (R00978, EC 1.3.1.2). Catalysed by dihydropyrimidine dehydrogenase (NADP+): TVAG_2v0073560.
- Pantetheine => Pantetheine 4'-phosphate. ATP + Pantetheine <=> ADP + Pantetheine 4'-phosphate (R02971, EC 2.7.1.33). Catalysed by type II pantothenate kinase: TVAG_2v0884750, TVAG_2v0886660, TVAG_2v0436900, TVAG_2v0148720, TVAG_2v0885710.
- N-((R)-Pantothenoyl)-L-cysteine => (R)-4'-Phosphopantothenoyl-L-cysteine. ATP + N-((R)-Pantothenoyl)-L-cysteine <=> ADP + (R)-4'-Phosphopantothenoyl-L-cysteine (R04391, EC 2.7.1.33). Catalysed by type II pantothenate kinase: TVAG_2v0884750, TVAG_2v0886660, TVAG_2v0436900, TVAG_2v0148720, TVAG_2v0885710.

## Compounds on the reference map, across all species
CoA; Pyruvate; L-Aspartate; Adenosine 3',5'-bisphosphate; L-Cysteine; beta-Alanine; Uracil; 3-Methyl-2-oxobutanoic acid; L-Valine; Acyl-carrier protein; 5,6-Dihydrouracil; (R)-Pantoate; Spermine; Pantetheine; Pantothenate; Dephospho-CoA; 2-Dehydropantoate; (R)-4-Dehydropantoate; (R)-3,3-Dimethylmalate; Pantetheine 4'-phosphate; 3-Ureidopropionate; D-4'-Phosphopantothenate; Apo-[acyl-carrier protein]; N-((R)-Pantothenoyl)-L-cysteine; (R)-2,3-Dihydroxy-3-methylbutanoate; (R)-4'-Phosphopantothenoyl-L-cysteine; 3-Aminopropanal; Pantothenol; (S)-2-Acetolactate; (R)-4-Phosphopantoate

## Related pathways
- Glycolysis / Gluconeogenesis; Pyrimidine metabolism; Alanine, aspartate and glutamate metabolism; Cysteine and methionine metabolism; Arginine and proline metabolism; beta-Alanine metabolism; Propanoate metabolism
